Pathway: Inositol phosphate metabolism - Mycobacterium ostraviense
KEGG pathway mot00562
Organism: Mycobacterium ostraviense (Prokaryotes > Bacteria > Actinomycetota > Mycobacterium)
Derived from the reference map by orthology, which does not show that the pathway is active here.
Only part of this genome's gene assignments is listed here.
Class: Metabolism > Carbohydrate metabolism

Reactions
- 1-Phosphatidyl-D-myo-inositol => Inositol 1-phosphate. 1-Phosphatidyl-D-myo-inositol + H2O <=> Inositol 1-phosphate + 1,2-Diacyl-sn-glycerol (R03332, EC 3.1.4.3). Catalysed by phospholipase C: LTS72_02755.
- 3-Oxopropanoate => Acetyl-CoA. 3-Oxopropanoate + CoA + NAD+ <=> Acetyl-CoA + CO2 + NADH + H+ (R00705, EC 1.2.1.18, 1.2.1.27). Catalysed by malonate-semialdehyde dehydrogenase (acetylating) / methylmalonate-semialdehyde dehydrogenase: LTS72_20260.
- 3-Oxopropanoate => Acetyl-CoA. 3-Oxopropanoate + CoA + NADP+ <=> Acetyl-CoA + CO2 + NADPH + H+ (R00706, EC 1.2.1.18). Catalysed by malonate-semialdehyde dehydrogenase (acetylating) / methylmalonate-semialdehyde dehydrogenase: LTS72_20260.
- Glycerone phosphate => D-Glyceraldehyde 3-phosphate. D-Glyceraldehyde 3-phosphate <=> Glycerone phosphate (R01015, EC 5.3.1.1). Catalysed by triosephosphate isomerase (TIM): tpiA (LTS72_13170).
- D-Glucose 6-phosphate <=> 1D-myo-Inositol 3-phosphate (R07324, EC 5.5.1.4). Catalysed by myo-inositol-1-phosphate synthase: LTS72_24850.
